Pathway: Pentose phosphate pathway - Oxyplasma meridianum
KEGG pathway omr00030
Organism: Oxyplasma meridianum (Prokaryotes > Archaea > Thermoplasmatota > Oxyplasma)
Genes are placed on KEGG's reference pathway by orthology. The organism may not use every step.
Only part of this genome's gene assignments is listed here.
Class: Metabolism > Carbohydrate metabolism

Pentose phosphate pathway, non-oxidative phase, fructose-6P => ribose-5P (module M00007, complete in this genome)
1. D-Fructose 6-phosphate + D-Glyceraldehyde 3-phosphate <=> D-Erythrose 4-phosphate + D-Xylulose 5-phosphate (R01067, EC 2.2.1.1). Catalysed by transketolase: OXIME_000845.
2. D-Erythrose 4-phosphate + D-Fructose 6-phosphate <=> Sedoheptulose 7-phosphate + D-Glyceraldehyde 3-phosphate. Sedoheptulose 7-phosphate + D-Glyceraldehyde 3-phosphate <=> D-Erythrose 4-phosphate + D-Fructose 6-phosphate (R08575, EC 2.2.1.2). Catalysed by transaldolase: fsa (OXIME_000844).
3. Sedoheptulose 7-phosphate + D-Glyceraldehyde 3-phosphate <=> D-Ribose 5-phosphate + D-Xylulose 5-phosphate (R01641, EC 2.2.1.1). Catalysed by transketolase: OXIME_000845.
4. D-Xylulose 5-phosphate <=> D-Ribulose 5-phosphate. D-Ribulose 5-phosphate <=> D-Xylulose 5-phosphate (R01529, EC 5.1.3.1). Catalysed by ribulose-phosphate 3-epimerase: rpe (OXIME_000015).
5. D-Ribulose 5-phosphate <=> D-Ribose 5-phosphate. D-Ribose 5-phosphate <=> D-Ribulose 5-phosphate (R01056, EC 5.3.1.6). Catalysed by ribose 5-phosphate isomerase A: rpiA (OXIME_000868).

Further reactions
D-Fructose 1,6-bisphosphate <=> D-Glyceraldehyde 3-phosphate. D-Fructose 1,6-bisphosphate <=> Glycerone phosphate + D-Glyceraldehyde 3-phosphate (R01068, EC 4.1.2.13). Catalysed by fructose 1,6-bisphosphate aldolase/phosphatase: fbp (OXIME_001002).
D-Ribose 5-phosphate <=> 5-Phospho-alpha-D-ribose 1-diphosphate. ATP + D-Ribose 5-phosphate <=> AMP + 5-Phospho-alpha-D-ribose 1-diphosphate (R01049, EC 2.7.6.1). Catalysed by ribose-phosphate pyrophosphokinase: OXIME_001613.
D-Fructose 1,6-bisphosphate => D-Fructose 6-phosphate. D-Fructose 1,6-bisphosphate + H2O <=> D-Fructose 6-phosphate + Orthophosphate (R00762, EC 3.1.3.11). Catalysed by fructose 1,6-bisphosphate aldolase/phosphatase: fbp.
alpha-D-Ribose 1-phosphate <=> D-Ribose 5-phosphate (R01057, EC 5.4.2.2). Catalysed by phosphomannomutase / phosphoglucomutase: glmM (OXIME_000398).
D-Glucose => D-Glucono-1,5-lactone. D-Glucose + NADP+ <=> D-Glucono-1,5-lactone + NADPH + H+ (R07147, EC 1.1.1.360). Catalysed by glucose/galactose 1-dehydrogenase (NADP+): OXIME_000834.

Modules complete in this genome
PRPP biosynthesis, ribose-5P => PRPP (M00005)
Pentose phosphate pathway, non-oxidative phase, fructose-6P => ribose-5P (M00007)
